# Cell cycle organisation > DNA replication > telomere replication

Organism: Davidia involucrata
Source: MapMan bin assignment (PLAZA 5.0)

Cell cycle organisation > DNA replication > telomere replication > telomerase ribonucleoprotein complex (5):
- Dinv27223
- Dinv08781
- Dinv42128
- Dinv32093
- Dinv23589

Cell cycle organisation > DNA replication > telomere replication > telomere integrity maintenance complex (6):
Dinv35387 Dinv35991 Dinv44340 Dinv29713 Dinv00354 Dinv32900

Cell cycle organisation > DNA replication > telomere replication > telomeric dsDNA-binding protein (11):
Dinv00886 Dinv00887 Dinv04034 Dinv04183 Dinv12277 Dinv17022 Dinv21332 Dinv26937 Dinv28729 Dinv37300 Dinv43129

Identifier: 13.2.5
Parent bin: Cell cycle organisation > DNA replication
Child terms with annotated genes: Cell cycle organisation > DNA replication > telomere replication > telomerase ribonucleoprotein complex (5); Cell cycle organisation > DNA replication > telomere replication > telomere integrity maintenance complex (6); Cell cycle organisation > DNA replication > telomere replication > telomeric dsDNA-binding protein (11)
